A0A8I5ZMR2
Organism: Rattus norvegicus (translated from human by orthology)
Evidence: text mining, prediction, high-throughput screens or automatic expansion of pathway diagrams; not curated as such by hand
Identifier: A0A8I5ZMR2

Text-mined or predicted regulation:
- Transcription factors without a cited paper, each regulates transcription of A0A8I5ZMR2: Esr1 [PAZAR, DoRothEA confidence D]